MapMan bin: Protein biosynthesis > aminoacyl-tRNA synthetase activities > phenylalanine-tRNA ligase heterodimer > subunit alpha
Species: Elaeis guineensis
Database: MapMan bin assignment (PLAZA 5.0)
Identifier: 17.2.16.1
Parent bin: Protein biosynthesis > aminoacyl-tRNA synthetase activities > phenylalanine-tRNA ligase heterodimer

Genes assigned to this bin (1):
- p5.00_sc00053_p0061
